Pentose phosphate pathway in Mycolicibacterium fallax

Class: Carbohydrate degradation. Proteins placed by automatic annotation (unreviewed entries).

Sub-pathway: D-glyceraldehyde 3-phosphate and beta-D-fructose 6-phosphate from D-ribose 5-phosphate and D-xylulose 5-phosphate (non-oxidative stage)
Step 2 of 3: transaldolase (EC 2.2.1.2). Genes: tal (AWC04_19970, A0A1X1QVX8)
  D-sedoheptulose 7-phosphate + D-glyceraldehyde 3-phosphate = D-erythrose 4-phosphate + beta-D-fructose 6-phosphate [RHEA:17053]

Sub-pathway: D-ribulose 5-phosphate from D-glucose 6-phosphate (oxidative stage)
Step 1 of 3: glucose-6-phosphate dehydrogenase (NADP(+)) (EC 1.1.1.49); glucose-6-phosphate dehydrogenase [NAD(P)(+)] (EC 1.1.1.363). Genes: zwf (AWC04_19965, A0A1X1QVL1)
  D-glucose 6-phosphate + NADP(+) = 6-phospho-D-glucono-1,5-lactone + NADPH + H(+) [RHEA:15841]
Step 2 of 3: 6-phosphogluconolactonase (EC 3.1.1.31). Genes: pgl (AWC04_19955, A0A1X1QVN7)
  6-phospho-D-glucono-1,5-lactone + H2O = 6-phospho-D-gluconate + H(+) [RHEA:12556]
Step 3 of 3: phosphogluconate dehydrogenase (NADP(+)-dependent, decarboxylating) (EC 1.1.1.44). Genes: AWC04_10145 (A0A1X1RDI6)
  6-phospho-D-gluconate + NADP(+) = D-ribulose 5-phosphate + CO2 + NADPH [RHEA:10116]
